KBase model GCF_000319385.1: Exchange and demand reactions
Organism: Candidatus Endolissoclinum faulkneri L2
50 reactions.

Boundary reactions, extracellular space, leaves the system: CO2; Gly-Gln; Vitamin B12r; Gly-Tyr; Gly-Phe; Amylotriose; ala-L-asp-L; Glycerol-3-phosphate; Gly-Cys; Gly-Leu; ala-L-glu-L; L-Isoleucine; Hg2+; gly-glu-L; met-L-ala-L; Maltose; Ala-His; Gly-Met; L-Leucine; Cys-Gly; Maltohexaose; ala-L-Thr-L; Ala-Gln; L-Valine; Cd2+; Cbl; L-alanylglycine; Ala-Leu; gly-pro-L; gly-asn-L; gly-asp-L; Vitamin B12; Pb.
Boundary reactions, extracellular space, both ways: Co2+; Zn2+; Mg; Cl-; Mn2+; fe3; D-Glucose; NH3; Phosphate; Ca2+; K+; O2; H+; H2O; Cu2+; Sulfate.
Boundary reactions, cytosol, leaves the system: Biomass.